Organism: Bifidobacterium primatium. Proteins placed by automatic annotation (unreviewed entries).

Sub-pathway: UMP from uracil
Step 1 of 1: uracil phosphoribosyltransferase (EC 2.4.2.9). Genes: upp (CS006_10015, A0A2M9H6P6)
  UMP + diphosphate = 5-phospho-alpha-D-ribose 1-diphosphate + uracil [RHEA:13017]

Pathway: UMP biosynthesis via salvage pathway (pyrimidine metabolism) in Bifidobacterium primatium.
